Streptococcus uberis Olaf

Carbohydrate-active enzymes of this genome, by CAZy family (locus or protein name [GenBank protein]).
Taxonomy ID: 1349
Lineage: cellular organisms; Bacteria; Bacillati; Bacillota; Bacilli; Lactobacillales; Streptococcaceae; Streptococcus
Glycoside Hydrolases (GH) in 32 proteins; GlycosylTransferases (GT) in 24 proteins; Carbohydrate Esterases (CE) in 3 proteins; Carbohydrate-Binding Modules (CBM) in 4 proteins

GH1
  CGZ53_04285 [AUC24905.1]
  CGZ53_08025 [AUC25599.1]
  CGZ53_04270 [AUC24902.1]
  CGZ53_01750 [AUC24439.1]
  CGZ53_08220 [AUC25634.1]
  CGZ53_04410 [AUC24928.1]
  CGZ53_04135 (LacG) [AUC24877.1]
  CGZ53_04305 [AUC24909.1]
  CGZ53_07325 (LacG) [AUC25470.1]
  CGZ53_04625 [AUC24968.1]
GH2
  CGZ53_06085 [AUC25242.1]
GH3
  CGZ53_06045 [AUC25234.1]
  CGZ53_06040 [AUC25233.1]
GH4
  CGZ53_04165 [AUC24882.1]
GH13
  CGZ53_02880 [AUC24639.1]
  CGZ53_01405 [AUC24376.1]
  CGZ53_08995 (TreC) [AUC25773.1]
GH23
  CGZ53_04470 [AUC24939.1]
GH25
  CGZ53_03175 [AUC24698.1]
GH32
  CGZ53_01740 [AUC25864.1]
  CGZ53_08050 [AUC25604.1]
GH35
  CGZ53_00305 [AUC24185.1]
GH73
  CGZ53_03935 [AUC24840.1]
  CGZ53_07610 [AUC25524.1]
  CGZ53_03940 [AUC24841.1]
GH77
  CGZ53_05810 (MalQ) [AUC25190.1]
GH79
  CGZ53_06055 (fragment) [AUC25236.1]
GH170
  CGZ53_02865 [AUC24636.1]
GHnc
  CGZ53_09325 [AUC25834.1]
GT2
  CGZ53_05280 [AUC25089.1]
  CGZ53_01195 [AUC24339.1]
  CGZ53_03655 [AUC24788.1]
  CGZ53_08665 [AUC25715.1]
  CGZ53_02820 [AUC24627.1]
  CGZ53_05260 [AUC25085.1]
  CGZ53_03695 [AUC25876.1]
  CGZ53_01200 [AUC24340.1]
GT4
  CGZ53_02885 [AUC24640.1]
  CGZ53_03650 [AUC24787.1]
  CGZ53_03670 [AUC24791.1]
  CGZ53_02890 [AUC24641.1]
  CGZ53_05270 (fragment) [AUC25087.1]
  CGZ53_05265 (fragment) [AUC25086.1]
GT5
  CGZ53_03495 [AUC24756.1]
GT28
  CGZ53_06510 [AUC25324.1]
GT35
  CGZ53_05805 [AUC25189.1]
  CGZ53_03500 [AUC24757.1]
GT51
  CGZ53_07125 [AUC25432.1]
  CGZ53_08850 [AUC25749.1]
  CGZ53_00760 [AUC24255.1]
GT119
  CGZ53_03200 [AUC24703.1]
  CGZ53_03410 [AUC24740.1]
GTnc
  CGZ53_05285 [AUC25090.1]
CE4
  CGZ53_06150 [AUC25254.1]
CE7
  CGZ53_08450 [AUC25676.1]
CE9
  CGZ53_07300 (NagA) [AUC25465.1]
CBM41+CBM48+GH13
  CGZ53_03475 (PulA) [AUC24752.1]
CBM48+GH13
  CGZ53_03480 [AUC24753.1]
CBM66+GH32+CBM66
  CGZ53_00865 [AUC24274.1]